Organism: Streptomyces aquilus. Proteins placed by automatic annotation (unreviewed entries).

Member: CDP-diacylglycerol--glycerol-3-phosphate 1-phosphatidyltransferase (EC 2.7.8.5). Genes: pgsA (EJC51_34870, A0A3Q9BZM7)
  a CDP-1,2-diacyl-sn-glycerol + sn-glycerol 3-phosphate = a 1,2-diacyl-sn-glycero-3-phospho-(1'-sn-glycero-3'-phosphate) + CMP + H(+) [RHEA:12593]
Other members. Genes: EJC51_09455 (A0A3S9HW53)

Pathway: phospholipid metabolism (lipid metabolism) in Streptomyces aquilus.
